One subsystem of 1816691.3 (emmamglass/ProbioticsAndWomensHealth), a genome-scale metabolic model of Cohnella massiliensis: 6 reactions and 23 genes.
The model file names no subsystems; reactions are grouped by the subsystem or pathway that their identifiers have in BiGG, VMH, KEGG or MetaCyc, so a group may be only a fragment of its pathway.
Gene identifiers with a prefix, such as psab:PSAB_04400, appear to be sequence matches in KEGG and can belong to other species.

1. scyllo-inositol:NADP+ oxidoreductase, EC 1.1.1.-, 1.1.1.371
   scyllo-Inositol + NADP ⇌ 2-Inosose + NADPH + H+  (cytosol)
   Genes: psab:PSAB_04400 or ere:EUBREC_2883

2. Scyllo-Inositol:Nad+ Oxidoreductase, EC 1.1.1.-, 1.1.1.370
   scyllo-Inositol + NAD ⇌ NADH + H+ + 2-Inosose  (cytosol)
   Genes: pib:BBD41_01830 or bkw:BkAM31D_22510 or xyl:ET495_07535

3. 2,4,6/3,5-Pentahydroxycyclohexanone hydro-lyase, EC 4.2.1.44
   2-Inosose → DKDI + H2O  (cytosol)
   Genes: meku:HUW50_08225 or arth:C3B78_05125 or slq:M495_12450

4. D-Chiro-Inositol:Nad+ Oxidoreductase, EC 1.1.1.18, 1.1.1.369
   (+)-chiro-inositol + NAD ⇌ (2R,3R,4S,5S,6R)-2,3,4,5,6-pentahydroxycyclohexanone + NADH + H+  (cytosol)
   Genes: paef:R50345_10350 or bsm:BSM4216_1801 or moc:BB934_02615 or mff:MFFC18_16630 or cfu:CFU_1935 or pbd:PBOR_06785 or cmc:CMN_00124 or lao:AOX59_17155 or muh:HYN43_022425 or mup:A0256_12720 or agv:OJF2_43990 or byl:A4V09_15275 or tra:Trad_0842

5. 1D-myo-Inositol 1-phosphate phosphohydrolase, EC 3.1.3.25
   Inositol 1-phosphate + H2O → Phosphate + L-Inositol  (cytosol)
   Genes: coh:EAV92_23935 or eat:EAT1b_2794

6. 1D-myo-Inositol 4-phosphate phosphohydrolase, EC 3.1.3.25
   Inositol 4-phosphate + H2O → Phosphate + L-Inositol  (cytosol)
   Genes: coh:EAV92_23935 or eat:EAT1b_2794

Genes: psab:PSAB_04400, ere:EUBREC_2883, paef:R50345_10350, bsm:BSM4216_1801, moc:BB934_02615, mff:MFFC18_16630, cfu:CFU_1935, pbd:PBOR_06785, cmc:CMN_00124, lao:AOX59_17155, muh:HYN43_022425, mup:A0256_12720, agv:OJF2_43990, byl:A4V09_15275, tra:Trad_0842, coh:EAV92_23935, eat:EAT1b_2794, pib:BBD41_01830, bkw:BkAM31D_22510, xyl:ET495_07535, meku:HUW50_08225, arth:C3B78_05125, slq:M495_12450

Subsystem: Inositol phosphate metabolism